Protein biosynthesis > organelle machinery > mitochondrial ribosome > large ribosomal subunit proteome > component mtRPL10 or psRPL10
Arabidopsis thaliana, MapMan bin assignment (PLAZA 5.0)

Identifier: 17.7.1.1.10
Parent bin: Protein biosynthesis > organelle machinery > mitochondrial ribosome > large ribosomal subunit proteome

Genes assigned to this bin (2):
- AT3G12370 (Ribosomal protein L10 family protein)
- EMB3136 (Ribosomal protein L10 family protein)
